Pathway: Streptomycin biosynthesis - Novosphingobium sp. PP1Y
KEGG pathway npp00521
Organism: Novosphingobium sp. PP1Y (Prokaryotes > Bacteria > Alphaproteobacteria > Novosphingobium)
Derived from the reference map by orthology, which does not show that the pathway is active here.
Class: Metabolism > Biosynthesis of other secondary metabolites

Reactions:
  D-Glucose 1-phosphate <=> D-Glucose 6-phosphate (R08639, EC 5.4.2.2). Catalysed by phosphoglucomutase: PP1Y_AT23706, PP1Y_AT30169.
  1D-myo-Inositol 3-phosphate => myo-Inositol. 1D-myo-Inositol 3-phosphate + H2O <=> myo-Inositol + Orthophosphate (R01187, EC 3.1.3.25). Catalysed by myo-inositol-1(or 4)-monophosphatase: PP1Y_AT21909, PP1Y_AT426.
  D-Glucose => D-Glucose 6-phosphate. ATP + D-Glucose <=> ADP + D-Glucose 6-phosphate (R00299, EC 2.7.1.2). Catalysed by glucokinase: PP1Y_AT6927.
